Thiamine metabolism - Luteibacter aegosomatissinici
KEGG pathway laeo00730
Organism: Luteibacter aegosomatissinici (Prokaryotes > Bacteria > other Gammaproteobacteria > Luteibacter)
Projected from a reference pathway through KEGG orthologs, so not all of it need apply to this organism.
Only part of this genome's gene assignments is listed here.
Class: Metabolism > Metabolism of cofactors and vitamins

[Thiamine biosynthesis, prokaryotes, AIR (+ DXP/tyrosine) => TMP/TPP (module M00127, partly present)]
Step 1: Sulfur-carrier protein => Adenylyl-[sulfur-carrier protein]. Reaction R07459.
Step 2: Adenylyl-[sulfur-carrier protein] => Thiocarboxy-[sulfur-carrier protein]. Reaction R07461.
Step 3: New starting compound: L-Tyrosine => Iminoglycine. Reaction R10246.
Step 4: 1-Deoxy-D-xylulose 5-phosphate + Iminoglycine + Thiocarboxy-[sulfur-carrier protein] => 2-[(2R,5Z)-2-Carboxy-4-methylthiazol-5(2H)-ylidene]ethyl phosphate. 1-Deoxy-D-xylulose 5-phosphate + Iminoglycine + Thiocarboxy-[sulfur-carrier protein] <=> 2-[(2R,5Z)-2-Carboxy-4-methylthiazol-5(2H)-ylidene]ethyl phosphate + Sulfur-carrier protein + 2 H2O (R10247, EC 2.8.1.10). Catalysed by thiazole synthase: L2Y97_02990.
Step 5: 2-[(2R,5Z)-2-Carboxy-4-methylthiazol-5(2H)-ylidene]ethyl phosphate => 2-(2-Carboxy-4-methylthiazol-5-yl)ethyl phosphate. Reaction R09977.
Step 6: New starting compound: Aminoimidazole ribotide => 4-Amino-2-methyl-5-(phosphooxymethyl)pyrimidine. Aminoimidazole ribotide + S-Adenosyl-L-methionine <=> 4-Amino-2-methyl-5-(phosphooxymethyl)pyrimidine + 5'-Deoxyadenosine + L-Methionine + Formate + CO (R03472, EC 4.1.99.17). Catalysed by phosphomethylpyrimidine synthase: thiC (L2Y97_19425).
Step 7: 4-Amino-2-methyl-5-(phosphooxymethyl)pyrimidine => 4-Amino-5-hydroxymethyl-2-methylpyrimidine diphosphate. ATP + 4-Amino-2-methyl-5-(phosphooxymethyl)pyrimidine <=> ADP + 4-Amino-5-hydroxymethyl-2-methylpyrimidine diphosphate (R04509, EC 2.7.4.7). Catalysed by hydroxymethylpyrimidine/phosphomethylpyrimidine kinase: thiD (L2Y97_15050).
Step 8: 4-Amino-5-hydroxymethyl-2-methylpyrimidine diphosphate + 2-(2-Carboxy-4-methylthiazol-5-yl)ethyl phosphate => Thiamin monophosphate. 4-Amino-5-hydroxymethyl-2-methylpyrimidine diphosphate + 2-(2-Carboxy-4-methylthiazol-5-yl)ethyl phosphate <=> Thiamin monophosphate + Diphosphate + CO2 (R10712, EC 2.5.1.3). Catalysed by thiamine-phosphate pyrophosphorylase: thiE (L2Y97_19330).
Step 9: Thiamin monophosphate => Thiamin diphosphate. ATP + Thiamin monophosphate <=> ADP + Thiamin diphosphate (R00617, EC 2.7.4.16). Catalysed by thiamine-monophosphate kinase: thiL (L2Y97_17715).

[Thiamine salvage pathway, HMP/HET => TMP (module M00899, partly present)]
Step 1: 5-(2-Hydroxyethyl)-4-methylthiazole => 4-Methyl-5-(2-phosphooxyethyl)thiazole. Reaction R04448.
Step 2: New starting compound: 4-Amino-5-hydroxymethyl-2-methylpyrimidine => 4-Amino-2-methyl-5-(phosphooxymethyl)pyrimidine. ATP + 4-Amino-5-hydroxymethyl-2-methylpyrimidine <=> ADP + 4-Amino-2-methyl-5-(phosphooxymethyl)pyrimidine (R03471, EC 2.7.1.49). Catalysed by hydroxymethylpyrimidine/phosphomethylpyrimidine kinase: thiD.
Step 3: 4-Amino-2-methyl-5-(phosphooxymethyl)pyrimidine => 4-Amino-5-hydroxymethyl-2-methylpyrimidine diphosphate. Reaction R04509 (thiD), as in step 7 of module M00127.
Step 4: 4-Amino-5-hydroxymethyl-2-methylpyrimidine diphosphate + 4-Methyl-5-(2-phosphooxyethyl)thiazole => Thiamin monophosphate. 4-Amino-5-hydroxymethyl-2-methylpyrimidine diphosphate + 4-Methyl-5-(2-phosphooxyethyl)thiazole <=> Diphosphate + Thiamin monophosphate (R03223, EC 2.5.1.3). Catalysed by thiamine-phosphate pyrophosphorylase: thiE.

[Further reactions]
* Thiamin monophosphate => Thiamine. Thiamin monophosphate + H2O <=> Thiamine + Orthophosphate (R02135, EC 3.1.3.100). Catalysed by ribosome biogenesis GTPase / thiamine phosphate phosphatase: rsgA (L2Y97_20290).
* Thiamin diphosphate => Thiamin monophosphate. Thiamin diphosphate + H2O <=> Thiamin monophosphate + Orthophosphate (R00615, EC 3.6.1.-). Catalysed by ribosome biogenesis GTPase / thiamine phosphate phosphatase: rsgA.
* D-Glyceraldehyde 3-phosphate + Pyruvate => 1-Deoxy-D-xylulose 5-phosphate. Pyruvate + D-Glyceraldehyde 3-phosphate <=> 1-Deoxy-D-xylulose 5-phosphate + CO2 (R05636, EC 2.2.1.7). Catalysed by 1-deoxy-D-xylulose-5-phosphate synthase: dxs (L2Y97_17890).
